Riboflavin metabolism in Megasphaera sp. BL7 & NM10 (metagenomic species pangenome msp_0197)
Subsystem of Gut microbiome atlas model msp_0197, a genome-scale metabolic model of Megasphaera sp. BL7 & NM10 (metagenomic species pangenome msp_0197). It holds 11 reactions.
The model file names no subsystems; reactions are grouped by the subsystem or pathway that their identifiers have in BiGG, VMH, KEGG or MetaCyc, so a group may be only a fragment of its pathway.

1. GTP 7,8-8,9-dihydrolase (pyrophosphate-forming) (rxn00300), EC 3.5.4.25
   3 H2O + GTP => PPi + Formate + H+ + 2,5-Diamino-6-(5'-phosphoribosylamino)-4-pyrimidineone  (cytosol)

2. 2,5-Diamino-6-hydroxy-4-(5-phosphoribosylamino)-pyrimidine (rxn02475), EC 3.5.4.26
   H2O + H+ + 2,5-Diamino-6-(5'-phosphoribosylamino)-4-pyrimidineone => NH3 + 5-Amino-6--5-phosphoribosylaminouracil  (cytosol)

3. 5-amino-6-(5-phosphoribitylamino)uracil:NADP+ 1'-oxidoreductase (rxn02474), EC 1.1.1.193
   NADPH + H+ + 5-Amino-6--5-phosphoribosylaminouracil => NADP + 5-Amino-6--5-phosphoribitylaminouracil  (cytosol)

4. pyrimidine phosphatase (rxn05039), EC 3.1.3.-
   H2O + 5-Amino-6--5-phosphoribitylaminouracil => Phosphate + H+ + 4--1-D-Ribitylamino-5-aminouracil  (cytosol)

5. 6,7-Dimethyl-8-(1-D-ribityl)lumazine:6,7-dimethyl-8-(1-D-ribityl) (rxn03080), EC 2.5.1.9
   4--1-D-Ribitylamino-5-aminouracil + 3-4-dihydroxy-2-butanone4-phosphate <=> 2 H2O + Phosphate + H+ + 6-7-Dimethyl-8--1-D-ribityllumazine  (cytosol)

6. 6,7-Dimethyl-8-(1-D-ribityl)lumazine:6,7-dimethyl-8-(1-D-ribityl) (rxn00048), EC 2.5.1.9
   2 6-7-Dimethyl-8--1-D-ribityllumazine => Riboflavin + 4--1-D-Ribitylamino-5-aminouracil  (cytosol)

7. ATP:riboflavin 5'-phosphotransferase (rxn00392), EC 2.7.1.26
   ATP + Riboflavin => ADP + FMN  (cytosol)

8. FAD nucleotidohydrolase (rxn00121), EC 3.6.1.9, 3.6.1.18
   AMP + FMN => H2O + FAD  (cytosol)

9. ATP:FMN adenylyltransferase (rxn00122), EC 2.7.7.2
   ATP + FMN => PPi + FAD  (cytosol)

10. Riboflavin-5-phosphate phosphohydrolase (acid optimum) (rxn00391), EC 3.1.3.2
   H2O + FMN => Phosphate + H+ + Riboflavin  (cytosol)

11. 3,4-Dihydroxy-2-butanone 4-phosphate synthase (rxn05040), EC 4.1.99.12
   D-Ribulose5-phosphate => Formate + H+ + 3-4-dihydroxy-2-butanone4-phosphate  (cytosol)